Vancomycin resistance - Desulfonema magnum
KEGG pathway dmm01502
Organism: Desulfonema magnum (Prokaryotes > Bacteria > Thermodesulfobacteriota > Desulfonema)
Projected from a reference pathway through KEGG orthologs, so not all of it need apply to this organism.
Class: Human Diseases > Drug resistance: antimicrobial

## Genes
  dnm_025990: D-alanine--D-alanine ligase domain-containing protein [K01921; EC 6.3.2.4]
  dnm_026310: D-alanine--D-alanine ligase domain-containing protein [K01921; EC 6.3.2.4]
  ddl (dnm_062900): D-alanine--D-alanine ligase [K01921; EC 6.3.2.4]
  alr (dnm_003750): Alanine racemase [K01775; EC 5.1.1.1]
  murF (dnm_000490): UDP-N-acetylmuramoyl-tripeptide--D-alanyl-D-alanine ligase [K01929; EC 6.3.2.10]
  mraY (dnm_000510): Phospho-N-acetylmuramoyl-pentapeptide-transferase [K01000; EC 2.7.8.13]
  murG (dnm_000540): UDP-N-acetylglucosamine--N-acetylmuramyl-(pentapeptide) pyrophosphoryl-undecaprenol N-acetylglucosamine transferase [K02563; EC 2.4.1.227]
